Pathway: mRNA surveillance pathway - Saccharomyces eubayanus
KEGG pathway seub03015
Organism: Saccharomyces eubayanus (Eukaryotes > Fungi > Ascomycetes > Saccharomycetes)
Projected from a reference pathway through KEGG orthologs, so not all of it need apply to this organism.
Class: Genetic Information Processing > Translation

The mRNA surveillance pathway is a quality control mechanism that detects and degrades abnormal mRNAs. These pathways include nonsense-mediated mRNA decay (NMD), nonstop mRNA decay (NSD), and no-go decay (NGD). NMD is a mechanism that eliminates mRNAs containing premature translation-termination codons (PTCs). In vertebrates, PTCs trigger efficient NMD when located upstream of an exon junction complex (EJC). Upf3, together with Upf1 and Upf2, may signal the presence of the PTC to the 5'end of the transcript, resulting in decapping and rapid exonucleolytic digestion of the mRNA. In the NSD pathway, which targets mRNAs lacking termination codons, the ribosome is believed to translate through the 3' untranslated region and stall at the end of the poly(A) tail. NSD involves an eRF3-like protein, Ski7p, which is hypothesized to bind the empty A site of the ribosome and recruit the exosome to degrade the mRNA from the 3' end. NGD targets mRNAs with stalls in translation elongation for endonucleolytic cleavage in a process involving the Dom34 and Hbs1 proteins.

[Interactions and regulation (reference wiring, genes placed by orthology)]
- DI49_4214 [NCBP1] binds DI49_5288 [NCBP2] and DI49_4170 [UPF1].
- DI49_5071 [CLP1] binds DI49_0410 [PCF11].
- The complex of DI49_3101 [FIP1L1] + DI49_3787 [CPSF3] + DI49_3641 [CPSF2] + DI49_0478 [CPSF1] + DI49_5551 [CPSF4] binds the complex of DI49_4433 [PFS2] + DI49_3354 [WDR82] + DI49_3315 [MPE1] + DI49_4073 [PPP1C]/DI49_5286 [PPP1C]/DI49_0604 [PPP1C] + DI49_0383 [REF2] + DI49_4522 [SSU72].
- DI49_5296 [NXF] binds DI49_3196 [MTR2].
- DI49_0018 [SYMPK] binds the complex of DI49_1923 [CSTF2]/DI49_2119 [CSTF2] + DI49_4150 [CSTF3].
- DI49_2284 [MSI] binds DI49_1575 [PABPC].
- DI49_1172 [ETF1] binds the complex of DI49_4170 [UPF1] + DI49_2483 [UPF2] + DI49_2030 [UPF3].
- The complex of DI49_4170 [UPF1] + DI49_2483 [UPF2] + DI49_2030 [UPF3] binds DI49_0362 [ERF3].
- DI49_0362 [ERF3] binds DI49_1575 [PABPC].
- DI49_3454 [HBS1] binds DI49_4734 [PELO]/DI49_0750 [PELO].

[Genes]
- DI49_4214: STO1-like protein [K12882]
- DI49_5288: CBC2-like protein [K12883]
- DI49_2030: UPF3-like protein [K14328]
- DI49_0219: FAL1-like protein [K13025; EC 5.6.2.7]
- DI49_4890: DBP5-like protein [K18655; EC 5.6.2.7]
- DI49_0875: GLE1-like protein [K18723]
- DI49_5296: MEX67-like protein [K14284]
- DI49_3196: MTR2-like protein [K14543]
- DI49_0984: SUB2-like protein [K12812; EC 5.6.2.7]
- DI49_1259: ABD1-like protein [K00565; EC 2.1.1.56]
- DI49_2780: hypothetical protein [K14396]
- DI49_3374: PAP1-like protein [K14376; EC 2.7.7.19]
- DI49_5071: CLP1-like protein [K14399; EC 2.7.1.78]
- DI49_0410: PCF11-like protein [K14400]
- DI49_0478: CFT1-like protein [K14401]
- DI49_3641: CFT2-like protein [K14402]
- DI49_3787: YSH1-like protein [K14403; EC 3.1.27.-]
- DI49_5551: YTH1-like protein [K14404]
- DI49_3101: FIP1-like protein [K14405]
- DI49_3315: MPE1-like protein [K15541]
- DI49_4433: PFS2-like protein [K15542]
- DI49_3354: SWD2-like protein [K14962]
- DI49_0383: REF2-like protein [K15543]
- DI49_4073: PPZ1-like protein [K06269; EC 3.1.3.16]
- DI49_5286: PPQ1-like protein [K06269; EC 3.1.3.16]
- DI49_0604: PPZ2-like protein [K06269; EC 3.1.3.16]
- DI49_4522: SSU72-like protein [K15544; EC 3.1.3.16]
- DI49_1923: RNA15-like protein [K14407]
- DI49_2119: PTI1-like protein [K14407]
- DI49_4150: RNA14-like protein [K14408]
- DI49_0018: PTA1-like protein [K06100]
- DI49_4917: SKI7-like protein [K12595]
- DI49_2284: HRP1-like protein [K14411]
- DI49_1575: PAB1-like protein [K13126]
- DI49_1172: SUP45-like protein [K03265]
- DI49_0362: SUP35-like protein [K03267]
- DI49_4170: NAM7-like protein [K14326; EC 5.6.2.5, 5.6.2.3]
- DI49_2483: NMD2-like protein [K14327]
- DI49_0893: PPH22-like protein [K04382; EC 3.1.3.16]
- DI49_0938: PPH21-like protein [K04382; EC 3.1.3.16]
- DI49_0045: TPD3-like protein [K03456]
- DI49_1789: CDC55-like protein [K04354]
- DI49_2417: RTS1-like protein [K11584]
- DI49_3454: HBS1-like protein [K14416]
- DI49_4734: DOM34-like protein [K06965]
- DI49_0750: hypothetical protein [K06965]
